L-valine biosynthesis in Actinomadura harenae

Class: Amino-acid biosynthesis. Proteins placed by automatic annotation (unreviewed entries).

Sub-pathway: L-valine from pyruvate
Step 1 of 4: acetolactate synthase (EC 2.2.1.6). Genes: ilvN (EBO15_05430, A0A3M2MBB1), EBO15_05425 (A0A3M2MDR4)
  2 pyruvate + H(+) = (2S)-2-acetolactate + CO2 [RHEA:25249]
Step 2 of 4: ketol-acid reductoisomerase (NADP(+)) (EC 1.1.1.86); ketol-acid reductoisomerase [NAD(P)(+)] (EC 1.1.1.383). Genes: ilvC (EBO15_05435, A0A3M2MBD9)
  (2R)-2,3-dihydroxy-3-methylbutanoate + NADP(+) = (2S)-2-acetolactate + NADPH + H(+) [RHEA:22068]
  (2R,3R)-2,3-dihydroxy-3-methylpentanoate + NADP(+) = (S)-2-ethyl-2-hydroxy-3-oxobutanoate + NADPH + H(+) [RHEA:13493]
Step 3 of 4: dihydroxy-acid dehydratase (EC 4.2.1.9). Genes: ilvD (EBO15_35495, A0A3M2LL23)
  (2R,3R)-2,3-dihydroxy-3-methylpentanoate = (S)-3-methyl-2-oxopentanoate + H2O [RHEA:27694]
  (2R)-2,3-dihydroxy-3-methylbutanoate = 3-methyl-2-oxobutanoate + H2O [RHEA:24809]
Step 4 of 4: branched-chain-amino-acid transaminase (EC 2.6.1.42). Genes: EBO15_05520 (A0A3M2MCR8)
  L-leucine + 2-oxoglutarate = 4-methyl-2-oxopentanoate + L-glutamate [RHEA:18321]
  L-valine + 2-oxoglutarate = 3-methyl-2-oxobutanoate + L-glutamate [RHEA:24813]
  L-isoleucine + 2-oxoglutarate = (S)-3-methyl-2-oxopentanoate + L-glutamate [RHEA:24801]
